Glucan Metabolism in Streptomyces bingchenggensis BCW 1
Subsystem of EMBL GEMs Streptomyces bingchenggensis BCW 1, a genome-scale metabolic model of Streptomyces bingchenggensis BCW 1. It holds 5 reactions and 4 genes.
The model file names no subsystems; reactions are grouped by the subsystem or pathway that their identifiers have in BiGG, VMH, KEGG or MetaCyc, so a group may be only a fragment of its pathway.

1. Glucan hydrolysis by beta-1,4- and beta-1,3 glucosidase (GLS)
   3 H2O + Beta-1,3/1,4-glucan (Barley, n=4, Glc beta1->3,4 Glc) => 4 D-Glucose  (cytosol)
   Genes: WP_014179873.1 or WP_043486388.1 or WP_078610661.1

2. Glucan hydrolysis by beta-1,4- and beta-1,3 glucosidase (GLS2)
   5 H2O + Beta-1,3/1,4-glucan (Barley, n=6, Glc beta1->3,4 Glc) => 6 D-Glucose  (cytosol)
   Genes: WP_014179873.1 or WP_043486388.1 or WP_078610661.1

3. Glucan hydrolysis by beta-1,4- and beta-1,3 glucosidase (GLS2e)
   249 H2O + Beta-1,3/1,4-glucan (Barley, n=1500, Glc beta1->3,4 Glc) => 250 Beta-1,3/1,4-glucan (Barley, n=6, Glc beta1->3,4 Glc)  (extracellular space)
   Genes: WP_014175110.1

4. Glucan hydrolysis by beta-1,4- and beta-1,3 glucosidase (GLS3e)
   309 H2O + Beta-1,3/1,4-glucan (Barley, n=1500, Glc beta1->3,4 Glc) => 180 Beta-1,3/1,4-glucan (Barley, n=4, Glc beta1->3,4 Glc) + 130 Beta-1,3/1,4-glucan (Barley, n=6, Glc beta1->3,4 Glc)  (extracellular space)
   Genes: WP_014175110.1

5. Glucan hydrolysis by beta-1,4- and beta-1,3 glucosidase (GLSe)
   374 H2O + Beta-1,3/1,4-glucan (Barley, n=1500, Glc beta1->3,4 Glc) => 375 Beta-1,3/1,4-glucan (Barley, n=4, Glc beta1->3,4 Glc)  (extracellular space)
   Genes: WP_014175110.1